glyoxylate cycle

Organism: Zea mays CML69
Source: MaizeGDB_E2P2_CML69 E2P2 pathway table (computationally predicted pathway/genome database)

Reactions in order:
1. acetyl-CoA + H2O + oxaloacetate => citrate + coenzyme A + H+ (EC 2.3.3.3, 2.3.3.16, 2.3.3.1; CITSYN-RXN)
   enzyme: citrate (Re)-synthase, encoded by Zm00020ab209040, Zm00020ab209050, Zm00020ab239640, Zm00020ab242540
   follows step 6
2. citrate <=> cis-aconitate + H2O (EC 4.2.1.3; ACONITATEDEHYDR-RXN)
   no enzyme is linked to this step in the database
3. cis-aconitate + H2O <=> D-threo-isocitrate (EC 4.2.1.3; ACONITATEHYDR-RXN)
   no enzyme is linked to this step in the database
4. D-threo-isocitrate => glyoxylate + succinate (EC 4.1.3.1; ISOCIT-CLEAV-RXN)
   enzyme: isocitrate lyase, encoded by Zm00020ab327550
5. acetyl-CoA + H2O + glyoxylate => H+ + (S)-malate + coenzyme A (EC 2.3.3.9; MALSYN-RXN)
   enzyme: malate synthase, encoded by Zm00020ab080200
6. (S)-malate + NAD+ <=> oxaloacetate + NADH + H+ (EC 1.1.1.37; MALATE-DEH-RXN)
   enzyme: (S)-malate dehydrogenase (NAD(+), oxaloacetate-forming), encoded by Zm00020ab041870, Zm00020ab046490, Zm00020ab053350, Zm00020ab059650, Zm00020ab062610, Zm00020ab075570, Zm00020ab135470, Zm00020ab159930, Zm00020ab181600, Zm00020ab190560, Zm00020ab195780, Zm00020ab224610, Zm00020ab300710, Zm00020ab332600, Zm00020ab345030, Zm00020ab348940, Zm00020ab428270, Zm00020ab439810

Genes (24): Zm00020ab209040, Zm00020ab209050, Zm00020ab239640, Zm00020ab242540, Zm00020ab327550, Zm00020ab080200, Zm00020ab041870, Zm00020ab046490, Zm00020ab053350, Zm00020ab059650, Zm00020ab062610, Zm00020ab075570, Zm00020ab135470, Zm00020ab159930, Zm00020ab181600, Zm00020ab190560, Zm00020ab195780, Zm00020ab224610, Zm00020ab300710, Zm00020ab332600, Zm00020ab345030, Zm00020ab348940, Zm00020ab428270, Zm00020ab439810

Identifier: GLYOXYLATE-BYPASS
Synonyms: glyoxylate bypass; glyoxylate shunt
Pathway class: Generation of Precursor Metabolites and Energy
Part of: superpathway of glyoxylate cycle and fatty acid degradation
Linked pathways: acetyl-CoA -> pyruvate decarboxylation to acetyl CoA; succinate -> Biosynthesis
Evidence in the reference record: experimental

Summary (from the reference record of this pathway):
General Information: The glyoxylate cycle is involved primarily in the conversion of lipids into carbohydrates, which occurs in germinating oil seeds (for an overview, see superpathway of glyoxylate cycle and fatty acid degradation). This pathway is essentially a modified version of the TCA cycle (see TCA cycle II (plants and fungi)) that bypasses those steps in the cycle that lead to a loss of CO2. This pathway uses a two-step bypass (compared to the TCA cycle), which converts D-isocitrate to form succinate and (S)-malate via the formation of glyoxylate. The two enzymes responsible for this bypass are isocitrate lyase (EC 4.1.3.1) and malate synthase (EC 2.3.3.9).
